Galactose metabolism - Methanothermobacter thermautotrophicus
KEGG pathway mth00052
Organism: Methanothermobacter thermautotrophicus (Prokaryotes > Archaea > Methanobacteriota > Methanothermobacter)
Derived from the reference map by orthology, which does not show that the pathway is active here.
Class: Metabolism > Carbohydrate metabolism

[UDP-Galf biosynthesis, UDP-Glc => UDP-Galf (module M01004, complete in this genome)]
(1) UDP-glucose <=> UDP-alpha-D-galactose (R00291, EC 5.1.3.2). Catalysed by UDP-glucose 4-epimerase: MTH_631.
(2) UDP-alpha-D-galactose <=> UDP-alpha-D-galactofuranose (R00505, EC 5.4.99.9). Catalysed by UDP-galactopyranose mutase: MTH_344.

[Further reactions]
* D-Glucose 1-phosphate <=> UDP-glucose. UTP + D-Glucose 1-phosphate <=> Diphosphate + UDP-glucose (R00289, EC 2.7.7.9). Catalysed by UTP--glucose-1-phosphate uridylyltransferase: MTH_634.
* D-Glucose 1-phosphate <=> alpha-D-Glucose 6-phosphate (R00959, EC 5.4.2.2). Catalysed by phosphomannomutase / phosphoglucomutase: MTH_1584.

[Modules complete in this genome]
* UDP-Galf biosynthesis, UDP-Glc => UDP-Galf (M01004)
